Organism: Vaccinium macrocarpon
Source: MapMan bin assignment (PLAZA 5.0)

Dehydrogenase component P-protein (2):
vmacro00142, vmacro14247

Aminomethyltransferase component T-protein (2):
vmacro22539, vmacro03682

Dihydrolipoyl dehydrogenase component L-protein (2):
vmacro07980, vmacro15163

Lipoamide-containing component H-protein (3):
vmacro00345, vmacro03524, vmacro14158

MapMan bin: Photosynthesis > photorespiration > glycine decarboxylase complex
Identifier: 1.3.4
Parent bin: Photosynthesis > photorespiration
Child terms with annotated genes: Photosynthesis > photorespiration > glycine decarboxylase complex > glycine dehydrogenase component P-protein (2); Photosynthesis > photorespiration > glycine decarboxylase complex > aminomethyltransferase component T-protein (2); Photosynthesis > photorespiration > glycine decarboxylase complex > dihydrolipoyl dehydrogenase component L-protein (2); Photosynthesis > photorespiration > glycine decarboxylase complex > lipoamide-containing component H-protein (3)
